Dimethylallyl diphosphate biosynthesis in Ustilago hordei

Class: Isoprenoid biosynthesis. Proteins placed by automatic annotation (unreviewed entries).

Sub-pathway: dimethylallyl diphosphate from isopentenyl diphosphate
Step 1 of 1: isopentenyl-diphosphate Delta-isomerase (EC 5.3.3.2). Genes: UHOR_07722 (I2FQW1)
  isopentenyl diphosphate = dimethylallyl diphosphate [RHEA:23284]
